Organism: Lupinus albus
Source: MapMan bin assignment (PLAZA 5.0)

Genes assigned to this bin (1):
- Lalb_Chr19g0136941

MapMan bin: DNA damage response > base excision repair (BER) > DNA ligase (LIG1)
Identifier: 14.5.5
Parent bin: DNA damage response > base excision repair (BER)
